Organism: Phyllostachys edulis
Source: MapMan bin assignment (PLAZA 5.0)

Genes assigned to this bin (6):
PH02Gene03660, PH02Gene25907, PH02Gene17280, PH02Gene34291, PH02Gene19213, PH02Gene48110

MapMan bin: External stimuli response > pathogen > defense mechanisms > WRKY33-dependent plant immunity > transcription factor (WRKY33)
Identifier: 26.9.3.3.1
Parent bin: External stimuli response > pathogen > defense mechanisms > WRKY33-dependent plant immunity
